Pathway: Pyruvate metabolism - Pseudomonas juntendi
KEGG pathway pju00620
Organism: Pseudomonas juntendi (Prokaryotes > Bacteria > other Gammaproteobacteria > Pseudomonas)
The steps and any description are KEGG's general ones. This genome's genes are matched to them by orthology.
Class: Metabolism > Carbohydrate metabolism

Pyruvate oxidation, pyruvate => acetyl-CoA (module M00307, complete in this genome):
(1) Pyruvate + Thiamin diphosphate => 2-(alpha-Hydroxyethyl)thiamine diphosphate. Pyruvate + Thiamin diphosphate <=> 2-(alpha-Hydroxyethyl)thiamine diphosphate + CO2 (R00014, EC 1.2.4.1). Catalysed by pyruvate dehydrogenase E1 component: aceE (L1P09_01570).
(2) 2-(alpha-Hydroxyethyl)thiamine diphosphate + Enzyme N6-(lipoyl)lysine <=> [Dihydrolipoyllysine-residue acetyltransferase] S-acetyldihydrolipoyllysine + Thiamin diphosphate (R03270, EC 1.2.4.1). Catalysed by pyruvate dehydrogenase E1 component: aceE.
(3) [Dihydrolipoyllysine-residue acetyltransferase] S-acetyldihydrolipoyllysine <=> Acetyl-CoA + Enzyme N6-(dihydrolipoyl)lysine. Acetyl-CoA + Enzyme N6-(dihydrolipoyl)lysine <=> CoA + [Dihydrolipoyllysine-residue acetyltransferase] S-acetyldihydrolipoyllysine (R02569, EC 2.3.1.12). Catalysed by pyruvate dehydrogenase E2 component (dihydrolipoyllysine-residue acetyltransferase): aceF (L1P09_01565), L1P09_02665.
  Alternative to steps 1-3: Pyruvate => Acetyl-CoA. Pyruvate + CoA + NAD+ <=> Acetyl-CoA + CO2 + NADH + H+ (R00209, EC 1.2.1.104). Catalysed by pyruvate dehydrogenase E1 component: aceE; dihydrolipoyl dehydrogenase: lpdA (L1P09_16525), lpdA (L1P09_17560), lpdA (L1P09_25085); pyruvate dehydrogenase E2 component (dihydrolipoyllysine-residue acetyltransferase): aceF, L1P09_02665.
(4) Enzyme N6-(dihydrolipoyl)lysine <=> Enzyme N6-(lipoyl)lysine. Enzyme N6-(dihydrolipoyl)lysine + NAD+ <=> Enzyme N6-(lipoyl)lysine + NADH + H+ (R07618, EC 1.8.1.4). Catalysed by dihydrolipoyl dehydrogenase: lpdA.

C4-dicarboxylic acid cycle, NADP - malic enzyme type (module M00172, partly present):
(1) Phosphoenolpyruvate => Oxaloacetate. Orthophosphate + Oxaloacetate <=> H2O + Phosphoenolpyruvate + CO2 (R00345, EC 4.1.1.31). Catalysed by phosphoenolpyruvate carboxylase: ppc (L1P09_05070).
(2) Oxaloacetate <=> (S)-Malate. Reaction R00343. No gene is listed for this step.
(3) (S)-Malate <=> Pyruvate + CO2. (S)-Malate + NADP+ <=> Pyruvate + CO2 + NADPH + H+ (R00216, EC 1.1.1.40). Catalysed by malate dehydrogenase (oxaloacetate-decarboxylating)(NADP+): L1P09_23650.
(4) Pyruvate <=> Phosphoenolpyruvate. Reaction R00206. No gene is listed for this step.

Further reactions:
  Acetyl-CoA <=> Acetyl phosphate. Acetyl-CoA + Orthophosphate <=> CoA + Acetyl phosphate (R00230, EC 2.3.1.8). Catalysed by phosphate acetyltransferase: pta (L1P09_03710).
  Pyruvate <=> Phosphoenolpyruvate. ATP + Pyruvate + H2O <=> AMP + Phosphoenolpyruvate + Orthophosphate (R00199, EC 2.7.9.2). Catalysed by pyruvate, water dikinase: ppsA (L1P09_07360).
  Phosphoenolpyruvate => Pyruvate. ATP + Pyruvate <=> ADP + Phosphoenolpyruvate (R00200, EC 2.7.1.40). Catalysed by pyruvate kinase: pyk (L1P09_17085), pyk (L1P09_20320).
  Acetate <=> Acetyl adenylate. ATP + Acetate <=> Diphosphate + Acetyl adenylate (R00316, EC 6.2.1.1). Catalysed by acetyl-CoA synthetase: L1P09_09370, acs (L1P09_17705), acs (L1P09_21615).
  Acetyl adenylate <=> Acetyl-CoA. Acetyl adenylate + CoA <=> AMP + Acetyl-CoA (R00236, EC 6.2.1.1). Catalysed by acetyl-CoA synthetase: L1P09_09370, acs.
  Acetyl-CoA => Acetoacetyl-CoA. 2 Acetyl-CoA <=> CoA + Acetoacetyl-CoA (R00238, EC 2.3.1.9). Catalysed by acetyl-CoA C-acetyltransferase: L1P09_02805, L1P09_09380, L1P09_10220, L1P09_14625, L1P09_21225.
  Acetyl-CoA => (S)-Malate. (S)-Malate + CoA <=> Acetyl-CoA + H2O + Glyoxylate (R00472, EC 2.3.3.9). Catalysed by malate synthase: L1P09_01660.
  Pyruvate => Oxaloacetate. ATP + Pyruvate + HCO3- <=> ADP + Orthophosphate + Oxaloacetate (R00344, EC 6.4.1.1). Catalysed by pyruvate carboxylase subunit A: L1P09_24975; pyruvate carboxylase subunit B: oadA (L1P09_24970).
  Oxaloacetate => Pyruvate. Oxaloacetate <=> Pyruvate + CO2 (R00217, EC 4.1.1.112). Catalysed by oxaloacetate decarboxylase: L1P09_20185.
  Pyruvate => Acetate. Pyruvate + Ubiquinone + H2O <=> Acetate + Ubiquinol + CO2 (R03145, EC 1.2.5.1). Catalysed by pyruvate dehydrogenase (quinone): L1P09_11010.
  Acetate <=> Acetyl-CoA. Succinyl-CoA + Acetate <=> Acetyl-CoA + Succinate (R10343, EC 2.8.3.18). Catalysed by succinyl-CoA:acetate CoA-transferase: L1P09_00560.
  Acetyl-CoA => Malonyl-CoA. ATP + Acetyl-CoA + HCO3- <=> ADP + Orthophosphate + Malonyl-CoA (R00742, EC 6.4.1.2). Catalysed by acetyl-CoA carboxylase, biotin carboxylase subunit: accC (L1P09_02690); acetyl-CoA carboxylase carboxyl transferase subunit alpha: L1P09_05325; acetyl-CoA carboxylase carboxyl transferase subunit beta: accD (L1P09_07005); acetyl-CoA carboxylase biotin carboxyl carrier protein: accB (L1P09_02695).
  Acetyl-CoA => alpha-Isopropylmalate. alpha-Isopropylmalate + CoA <=> Acetyl-CoA + 3-Methyl-2-oxobutanoic acid + H2O (R01213, EC 2.3.3.13). Catalysed by 2-isopropylmalate synthase: leuA (L1P09_04730).
  (R)-Lactate => Pyruvate. (R)-Lactate + Acceptor <=> Pyruvate + Reduced acceptor (R00297, EC 1.1.99.6). Catalysed by D-lactate dehydrogenase: L1P09_11490, L1P09_21805.
  (R)-Lactate <=> Pyruvate. (R)-Lactate + NAD+ <=> Pyruvate + NADH + H+ (R00704, EC 1.1.1.28). Catalysed by D-lactate dehydrogenase: L1P09_05520.
  Oxaloacetate <=> Phosphoenolpyruvate. ATP + Oxaloacetate <=> ADP + Phosphoenolpyruvate + CO2 (R00341, EC 4.1.1.49). Catalysed by phosphoenolpyruvate carboxykinase (ATP): L1P09_01060.
  Phosphoenolpyruvate => Pyruvate. Nucleoside triphosphate + Pyruvate <=> NDP + Phosphoenolpyruvate (R02320, EC 2.7.1.40). Catalysed by pyruvate kinase: pyk.
  (S)-Malate <=> Fumarate. (S)-Malate <=> Fumarate + H2O (R01082, EC 4.2.1.2). Catalysed by fumarate hydratase, class I: L1P09_20330; fumarate hydratase, class II: L1P09_04365, L1P09_06045.
  (S)-Malate <=> Oxaloacetate. (S)-Malate + FAD <=> Oxaloacetate + FADH2 (R01257, EC 1.1.5.4). Catalysed by malate dehydrogenase (quinone): mqo (L1P09_03610), mqo (L1P09_18315).
  (S)-Lactate => Pyruvate. (S)-Lactate + 2 Ferricytochrome c <=> Pyruvate + 2 Ferrocytochrome c + 2 H+ (R00196, EC 1.1.2.3). Catalysed by L-lactate dehydrogenase (cytochrome): lldD (L1P09_21800).
  Ethanol <=> Acetaldehyde. Ethanol + NADP+ <=> Acetaldehyde + NADPH + H+ (R00746, EC 1.1.1.2). Catalysed by alcohol dehydrogenase (NADP+): calA (L1P09_14910).
  Acetaldehyde <=> Acetate. Acetaldehyde + NAD+ + H2O <=> Acetate + NADH + H+ (R00710, EC 1.2.1.3). Catalysed by aldehyde dehydrogenase (NAD+): L1P09_15230.
  Acetaldehyde <=> Acetate. Acetaldehyde + NADP+ + H2O <=> Acetate + NADPH + H+ (R00711, EC 1.2.1.-). Catalysed by aldehyde dehydrogenase: L1P09_02620, L1P09_12015.
  Ethanol <=> Acetaldehyde. Ethanol + NAD+ <=> Acetaldehyde + NADH + H+ (R00754, EC 1.1.1.1). Catalysed by alcohol dehydrogenase: L1P09_12285; S-(hydroxymethyl)glutathione dehydrogenase / alcohol dehydrogenase: L1P09_05360; alcohol dehydrogenase, propanol-preferring: L1P09_12285, adhP (L1P09_15285).
  (R)-S-Lactoylglutathione => (R)-Lactate. (R)-S-Lactoylglutathione + H2O <=> Glutathione + (R)-Lactate (R01736, EC 3.1.2.6). Catalysed by hydroxyacylglutathione hydrolase: L1P09_03700, gloB (L1P09_09070).
  (R)-S-Lactoylglutathione <=> Methylglyoxal. (R)-S-Lactoylglutathione <=> Glutathione + Methylglyoxal (R02530, EC 4.4.1.5). Catalysed by lactoylglutathione lyase: gloA (L1P09_14690).
  Ethanol <=> Acetaldehyde. Ethanol + 2 Ferricytochrome c <=> 2 Ferrocytochrome c + Acetaldehyde + 2 H+ (R05198, EC 1.1.2.8). Catalysed by alcohol dehydrogenase (cytochrome c): exaA (L1P09_11985), pedH (L1P09_12010).

Other genes on the map:
  L1P09_20975: D-glycerate dehydrogenase [K00090; EC 1.1.1.79, 1.1.1.81, 1.1.1.215]
  L1P09_23955: fumarylacetoacetate hydrolase family protein [K29029; EC 5.3.2.2]

Compounds on the reference map, across all species:
Pyruvate; Acetyl-CoA; Acetate; Oxaloacetate; Succinate; Formate; Thiamin diphosphate; Phosphoenolpyruvate; Malonyl-CoA; Acetaldehyde; Fumarate; (S)-Malate; (S)-Lactate; Acetyl phosphate; (R)-Lactate; Acetoacetyl-CoA; (S)-Lactaldehyde; Ethanol; Methylglyoxal; (R)-Lactaldehyde; (R)-2-Hydroxybutane-1,2,4-tricarboxylate; (R)-2-Ethylmalate; alpha-Isopropylmalate; Acetylenedicarboxylate; (R)-S-Lactoylglutathione; 2-Hydroxyethylenedicarboxylate; 2-(alpha-Hydroxyethyl)thiamine diphosphate; Acetyl adenylate; 2-Propylmalate; Enzyme N6-(lipoyl)lysine; Enzyme N6-(dihydrolipoyl)lysine; [Dihydrolipoyllysine-residue acetyltransferase] S-acetyldihydrolipoyllysine

Modules complete in this genome:
  Pyruvate oxidation, pyruvate => acetyl-CoA (M00307)

Related pathways:
  Glycolysis / Gluconeogenesis; Citrate cycle (TCA cycle); Fatty acid biosynthesis; Alanine, aspartate and glutamate metabolism; Glycine, serine and threonine metabolism; Valine, leucine and isoleucine biosynthesis; Lysine biosynthesis; Glyoxylate and dicarboxylate metabolism; Propanoate metabolism; Butanoate metabolism; Nicotinate and nicotinamide metabolism
